A KEGG organism pathway
Organism: Myotis davidii (David's myotis) (Eukaryotes > Animals > Mammals > Chiroptera)
The steps and any description are KEGG's general ones. This genome's genes are matched to them by orthology.

Interactions and regulation (reference wiring, genes placed by orthology)
  EP300/CREBBP binds HIF1A/EPAS1.
  HIF1A/EPAS1 induces expression of SLC2A1, VEGFA, TGFB1/TGFB2/TGFB3, PDGFB and TGFA.
  EGLN2/EGLN1/EGLN3 activates HIF1A/EPAS1.
  ARNT binds HIF1A/EPAS1.
  HGF activates 102753524 [MET].
  102753524 [MET] activates GAB1 by phosphorylation.
  102753524 [MET] activates GRB2.
  GRB2 activates SOS2/SOS1.
  GAB1 activates PIK3CA group (PIK3CA, PIK3CB, PIK3CD, PIK3R1, PIK3R3, PIK3R2), CRK/CRKL, PTPN11 and GRB2.
  PTPN11 acts indirectly on MAPK1/MAPK3.
  MAPK1/MAPK3 activates ETS1 and JUN/JUNB by phosphorylation.
  CRK/CRKL activates RAPGEF1.
  RAPGEF1 activates RAP1A/RAP1B.
  PIK3CA group acts indirectly on AKT3/AKT2.
  AKT3/AKT2 inhibits BAD.
  BRAF/RAF1/ARAF activates MAP2K1/MAP2K2 by phosphorylation.
  MAP2K1/MAP2K2 activates MAPK1/MAPK3 by phosphorylation.
  RAC1 activates PAK1 group (PAK1, PAK2, PAK3, PAK4, PAK5, PAK6).
  CDC42 activates PAK1 group.
  Fumarate inhibits EGLN2/EGLN1/EGLN3.

Genes
  PIK3CA (102758951): phosphatidylinositol-4,5-bisphosphate 3-kinase catalytic subunit alpha [K00922; EC 2.7.1.153]
  PIK3CB (102764343): phosphatidylinositol-4,5-bisphosphate 3-kinase catalytic subunit beta [K00922; EC 2.7.1.153]
  PIK3CD (102766356): phosphatidylinositol-4,5-bisphosphate 3-kinase catalytic subunit delta [K00922; EC 2.7.1.153]
  FH (102760799): fumarate hydratase [K01679; EC 4.2.1.2]
  BAD (102771665): BCL2 associated agonist of cell death [K02158]
  PIK3R1 (102753036): phosphoinositide-3-kinase regulatory subunit 1 [K02649]
  PIK3R3 (102760468): phosphoinositide-3-kinase regulatory subunit 3 [K02649]
  PIK3R2 (102763670): phosphoinositide-3-kinase regulatory subunit 2 [K02649]
  ETS1 (102773401): ETS proto-oncogene 1, transcription factor [K02678]
  HRAS (102762537): HRas proto-oncogene, GTPase [K02833]
  SOS2 (102763262): SOS Ras/Rho guanine nucleotide exchange factor 2 [K03099]
  SOS1 (102768105): SOS Ras/Rac guanine nucleotide exchange factor 1 [K03099]
  RBX1 (102760790): ring-box 1 [K03868; EC 2.3.2.32]
  CUL2 (102751888): cullin 2 [K03870]
  102752770: cullin-2-like [K03870]
  102772271: cullin-2 [K03870]
  ELOC (102775265): elongin C [K03872]
  ELOB (102765630): elongin B [K03873]
  RAP1A (102774675): RAP1A, member of RAS oncogene family [K04353]
  GRB2 (102754991): growth factor receptor bound protein 2 [K04364]
  BRAF (102760422): B-Raf proto-oncogene, serine/threonine kinase [K04365; EC 2.7.11.1]
  RAF1 (102772748): Raf-1 proto-oncogene, serine/threonine kinase [K04366; EC 2.7.11.1]
  MAP2K1 (102763997): mitogen-activated protein kinase kinase 1 [K04368; EC 2.7.12.2]
  MAP2K2 (102757282): mitogen-activated protein kinase kinase 2 [K04369; EC 2.7.12.2]
  MAPK1 (102769037): mitogen-activated protein kinase 1 [K04371; EC 2.7.11.24]
  MAPK3 (102775211): mitogen-activated protein kinase 3 [K04371; EC 2.7.11.24]
  RAC1 (102759477): ras-related C3 botulinum toxin substrate 1 (rho family, small GTP binding protein Rac1) [K04392]
  CDC42 (102758165): cell division cycle 42 [K04393]
  PAK1 (102755302): p21 (RAC1) activated kinase 1 [K04409; EC 2.7.11.1]
  PAK2 (102752411): p21 (RAC1) activated kinase 2 [K04410; EC 2.7.11.1]
  CRK (102758195): CRK proto-oncogene, adaptor protein [K04438]
  CRKL (102761799): CRK like proto-oncogene, adaptor protein [K04438]
  JUN (102752693): Jun proto-oncogene, AP-1 transcription factor subunit [K04448]
  JUNB (107183844): JunB proto-oncogene, AP-1 transcription factor subunit [K04448]
  AKT3 (102772266): AKT serine/threonine kinase 3 [K04456; EC 2.7.11.1]
  AKT2 (102773065): AKT serine/threonine kinase 2 [K04456; EC 2.7.11.1]
  EP300 (102760017): E1A binding protein p300 [K04498; EC 2.3.1.48]
  CREBBP (102773412): CREB binding protein [K04498; EC 2.3.1.48]
  102753524: hepatocyte growth factor receptor [K05099; EC 2.7.10.1]
  VEGFA (102771975): vascular endothelial growth factor A [K05448]
  HGF (102765945): hepatocyte growth factor [K05460]
  PAK3 (102755275): p21 (RAC1) activated kinase 3 [K05733; EC 2.7.11.1]
  PAK4 (102765651): p21 (RAC1) activated kinase 4 [K05734; EC 2.7.11.1]
  PAK6 (102760811): p21 (RAC1) activated kinase 6 [K05735; EC 2.7.11.1]
  PAK5 (102752532): p21 (RAC1) activated kinase 5 [K05736; EC 2.7.11.1]
  RAPGEF1 (102755223): Rap guanine nucleotide exchange factor 1 [K06277]
  CDKN1A (102773038): cyclin dependent kinase inhibitor 1A [K06625]
  PTPN11 (102755861): protein tyrosine phosphatase, non-receptor type 11 [K07293; EC 3.1.3.48]
  SLC2A1 (102766250): solute carrier family 2 member 1 [K07299]
  KRAS (102762284): KRAS proto-oncogene, GTPase [K07827]
  NRAS (102761492): neuroblastoma RAS viral oncogene homolog [K07828]
  RAP1B (102772411): RAP1B, member of RAS oncogene family [K07836]
  HIF1A (102751343): hypoxia inducible factor 1 alpha subunit [K08268]
  TGFA (102768972): transforming growth factor alpha [K08774]
  ARAF (102755690): A-Raf proto-oncogene, serine/threonine kinase [K08845; EC 2.7.11.1]
  EPAS1 (102754977): endothelial PAS domain protein 1 [K09095]
  ARNT (102771771): aryl hydrocarbon receptor nuclear translocator [K09097]
  TFE3 (102767749): transcription factor binding to IGHM enhancer 3 [K09105]
  EGLN2 (102752541): hypoxia-inducible factor prolyl hydroxylase [K09592; EC 1.14.11.29]
  EGLN1 (102755440): hypoxia-inducible factor prolyl hydroxylase [K09592; EC 1.14.11.29]
  EGLN3 (102764073): hypoxia-inducible factor prolyl hydroxylase [K09592; EC 1.14.11.29]
  GAB1 (102765653): GRB2-associated-binding protein 1 [K09593]
  FLCN (102760294): folliculin [K09594]
  PRCC (102753278): proline-rich protein PRCC [K13105]
  TGFB1 (102752983): transforming growth factor beta 1 [K13375]
  TGFB2 (102755920): transforming growth factor beta 2 [K13376]
  TGFB3 (102767291): transforming growth factor beta 3 [K13377]
  PDGFB (102752730): platelet derived growth factor subunit B [K17386]

The pathway described above: Renal cell carcinoma - Myotis davidii (David's myotis)
KEGG pathway myd05211
Class: Human Diseases > Cancer: specific types

Renal cell cancer (RCC) accounts for ~3% of human malignancies and its incidence appears to be rising. Although most cases of RCC seem to occur sporadically, an inherited predisposition to renal cancer accounts for 1-4% of cases. RCC is not a single disease, it has several morphological subtypes. Conventional RCC (clear cell RCC) accounts for ~80% of cases, followed by papillary RCC (10-15%), chromophobe RCC (5%), and collecting duct RCC (<1%). Genes potentially involved in sporadic neoplasms of each particular type are VHL, MET, BHD, and FH respectively. In the absence of VHL, hypoxia-inducible factor alpha (HIF-alpha) accumulates, leading to production of several growth factors, including vascular endothelial growth factor and platelet-derived growth factor. Activated MET mediates a number of biological effects including motility, invasion of extracellular matrix, cellular transformation, prevention of apoptosis and metastasis formation. Loss of functional FH leads to accumulation of fumarate in the cell, triggering inhibition of HPH and preventing targeted pVHL-mediated degradation of HIF-alpha. BHD mutations cause the Birt-Hogg-Dube syndrome and its associated chromophobe, hybrid oncocytic, and conventional (clear cell) RCC.
